MapMan bin: Secondary metabolism > phenolics > p-coumaroyl-CoA biosynthesis > p-coumarate:CoA ligase (4CL)
Species: Zoysia japonica ssp. nagirizaki
Database: MapMan bin assignment (PLAZA 5.0)
Identifier: 9.2.1.3
Parent bin: Secondary metabolism > phenolics > p-coumaroyl-CoA biosynthesis

Genes assigned to this bin (4):
- Zjn_sc00045.1.g02850.1.sm.mkhc
- Zjn_sc00008.1.g03590.1.sm.mkhc
- Zjn_sc00015.1.g02440.1.sm.mk
- Zjn_sc00037.1.g03230.1.am.mkhc
